# Protein homeostasis > ubiquitin-proteasome system > N-degron pathways > Pro/N-degron pathway > GID ubiquitination complex > component RanBPM/GID1

Organism: Cenchrus purpureus
Source: MapMan bin assignment (PLAZA 5.0)

Genes assigned to this bin (2):
- GWHGAORA024015
- GWHGAORA059421

Identifier: 19.2.1.3.1.1
Parent bin: Protein homeostasis > ubiquitin-proteasome system > N-degron pathways > Pro/N-degron pathway > GID ubiquitination complex
